Membrane Metabolism in Henriciella litoralis DSM 22014
Subsystem of EMBL GEMs Henriciella litoralis DSM 22014, a genome-scale metabolic model of Henriciella litoralis DSM 22014. It holds 10 reactions and 3 genes.
The model file names no subsystems; reactions are grouped by the subsystem or pathway that their identifiers have in BiGG, VMH, KEGG or MetaCyc, so a group may be only a fragment of its pathway.

reaction | equation | compartment | EC | gene rule | PMID
FASm220 | 3 H+ + (S)-Methylmalonyl-CoA + 2 NADPH + Arachidic acid → CO2 + CoA + H2O + 2 NADP+ + Methyl behenic acid | cytosol | - | WP_084419926.1 | -
FASm240 | 3 H+ + (S)-Methylmalonyl-CoA + 2 NADPH + Methyl behenic acid → CO2 + CoA + H2O + 2 NADP+ + Dimethyl lignoceric acid | cytosol | - | WP_084419926.1 | -
FASm260 | 3 H+ + (S)-Methylmalonyl-CoA + 2 NADPH + Dimethyl lignoceric acid → CO2 + CoA + H2O + 2 NADP+ + Tri-methyl hexacosanoate | cytosol | - | WP_084419926.1 | -
FASm280 | 3 H+ + (S)-Methylmalonyl-CoA + 2 NADPH + Tri-methyl hexacosanoate → CO2 + CoA + H2O + 2 NADP+ + Tetra-methyl octacosanoate | cytosol | - | WP_084419926.1 | -
PDIMAS | 2 H+ + 2 Tetra-methyl octacosanoate + Phthiocerol A → 2 H2O + Phthiocerol dimycocerosate A (Mtb) | cytosol | - | - | -
GGLUCT2 | 5 L Glutamyl L alanine → L-Alanine + 5-Oxoproline | cytosol | - | - | -
PREPTHS | 14 H+ + 2 Malonyl-CoA + 2 (S)-Methylmalonyl-CoA + 10 NADPH + Eicosanoyl-ACP (n-C20:0) → 2 CO2 + 4 CoA + 5 H2O + 10 NADP+ + Phthiocerol precursor bound ACP | cytosol | - | WP_084418511.1 and WP_084419924.1 and WP_084419926.1 | -
PREPHACPH | H2O + Phthiocerol precursor bound ACP → Acyl carrier protein + H+ + Phthiocerol precursor | cytosol | - | - | -
PHTHDLS | H+ + Phthiocerol precursor → CO2 + Phthiodolone | cytosol | - | - | -
PHTHS | S-Adenosyl-L-methionine + NADPH + Phthiodolone → S-Adenosyl-L-homocysteine + NADP+ + Phthiocerol A | cytosol | - | - | -

Genes: WP_084419926.1, WP_084418511.1, WP_084419924.1